Pathway: Type I polyketide structures - Saccharothrix espanaensis
KEGG pathway sesp01052
Organism: Saccharothrix espanaensis (Prokaryotes > Bacteria > Actinomycetota > Saccharothrix)
Derived from the reference map by orthology, which does not show that the pathway is active here.
Class: Metabolism > Metabolism of terpenoids and polyketides

## Genes
  BN6_35400: 3-hydroxybutyryl-CoA dehydrogenase [K16024]
  BN6_35410: hypothetical protein [K16025]
  BN6_35420: Acyl-CoA dehydrogenase domain protein [K16026; EC 1.2.99.11]
  BN6_35440: hypothetical protein [K16027]
